Purine synthesis in Prevotella loescheii DSM 19665
Subsystem of AGORA2 Prevotella loescheii DSM 19665, a genome-scale metabolic model of Prevotella loescheii DSM 19665, version 2.01. It holds 11 reactions and 9 genes.
Reactions are grouped by the subsystem they have in other AGORA2 strains.

1. adenylsuccinate lyase (ADSL1r), EC 4.3.2.2
   N6-(1,2-Dicarboxyethyl)-AMP ⇌ AMP + Fumarate  (cytoplasm)
   Genes: 1122985.3.peg.659

2. adenylosuccinate lyase (ADSL2r), EC 4.3.2.2
   (S)-2-[5-Amino-1-(5-phospho-D-ribosyl)imidazole-4-carboxamido]succinate ⇌ 5-Amino-1-(5-Phospho-D-ribosyl)imidazole-4-carboxamide + Fumarate  (cytoplasm)
   Genes: 1122985.3.peg.659

3. Phosphoribosylaminoimidazolecarboxamide Formyltransferase (AICART), EC 2.1.2.3
   10-Formyltetrahydrofolate + 5-Amino-1-(5-Phospho-D-ribosyl)imidazole-4-carboxamide ⇌ 5-Formamido-1-(5-phospho-D-ribosyl)imidazole-4-carboxamide + 5,6,7,8-Tetrahydrofolate  (cytoplasm)
   Genes: 1122985.3.peg.204

4. IMP Cyclohydrolase (IMPC), EC 2.1.2.3, 3.5.4.10
   Water + IMP ⇌ 5-Formamido-1-(5-phospho-D-ribosyl)imidazole-4-carboxamide  (cytoplasm)
   Genes: 1122985.3.peg.204

5. Glutamine Phosphoribosyldiphosphate Amidotransferase (GLUPRT), EC 2.4.2.14
   L-glutamine + Water + 5-Phospho-alpha-D-ribose 1-diphosphate → L-glutamate + Diphosphate + 5-Phospho-beta-D-ribosylamine  (cytoplasm)
   Genes: 1122985.3.peg.1117

6. phosphoribosylglycinamide synthetase (PRAGS), EC 6.3.4.13
   ATP + Glycine + 5-Phospho-beta-D-ribosylamine → ADP + N1-(5-Phospho-D-ribosyl)glycinamide + proton + hydrogenphosphate  (cytoplasm)
   Genes: 1122985.3.peg.464

7. phosphoribosylglycinamide formyltransferase, irreversible (GARFTi), EC 2.1.2.2
   10-Formyltetrahydrofolate + N1-(5-Phospho-D-ribosyl)glycinamide → N2-Formyl-N1-(5-phospho-D-ribosyl)glycinamide + proton + 5,6,7,8-Tetrahydrofolate  (cytoplasm)
   Genes: 1122985.3.peg.339

8. Phosphoribosylformylglycinamidine Synthase (PRFGS), EC 6.3.5.3
   ATP + N2-Formyl-N1-(5-phospho-D-ribosyl)glycinamide + L-glutamine + Water → ADP + 2-(Formamido)-N1-(5-phospho-D-ribosyl)acetamidine + L-glutamate + proton + hydrogenphosphate  (cytoplasm)
   Genes: 1122985.3.peg.1069

9. phosphoribosylaminoimidazole synthase (PRAIS), EC 6.3.3.1
   ATP + 2-(Formamido)-N1-(5-phospho-D-ribosyl)acetamidine → ADP + 5-amino-1-(5-phospho-D-ribosyl)imidazole + 2 proton + hydrogenphosphate  (cytoplasm)
   Genes: 1122985.3.peg.1450

10. Phosphoribosylaminoimidazole carboxylase (AIRC4), EC 4.1.1.21
   5-amino-1-(5-phospho-D-ribosyl)imidazole + ATP + Bicarbonate → 5-amino-1-(5-phospho-D-ribosyl)imidazole-4-carboxylate + ADP + proton + hydrogenphosphate  (cytoplasm)
   Genes: 1122985.3.peg.1497

11. phosphoribosylaminoimidazolesuccinocarboxamide synthase (PRASCSi), EC 6.3.2.6
   5-amino-1-(5-phospho-D-ribosyl)imidazole-4-carboxylate + L-aspartate + ATP → (S)-2-[5-Amino-1-(5-phospho-D-ribosyl)imidazole-4-carboxamido]succinate + ADP + proton + hydrogenphosphate  (cytoplasm)
   Genes: 1122985.3.peg.1447